Pathway: Hepatitis C - Mandrillus leucophaeus (drill)
KEGG pathway mleu05160
Organism: Mandrillus leucophaeus (drill) (Eukaryotes > Animals > Mammals > Primates)
Derived from the reference map by orthology, which does not show that the pathway is active here.
Class: Human Diseases > Infectious disease: viral

Interactions and regulation (reference wiring, genes placed by orthology):
  Key: -> activation, -| inhibition, => induced expression, =| repressed expression, --- binding, -+- dissociation, ..> indirect effect, -/- lost interaction, ... state change.
  2-5A -> OAS1/OAS3/OAS2; RNASEL
  RIGI -> MAVS
  MAVS -> CHUK/IKBKB/IKBKG (indirect effect)
  MAVS --- TRAF3
  TRAF3 -> the complex of TBK1 + IKBKE (indirect effect)
  the complex of TBK1 + IKBKE -> IRF3/IRF7 (phosphorylation)
  IRF3/IRF7 => IFNA8 group (IFNA8, IFNA2, IFNA6, IFNB1, 105533798 [IFNA], 105537892 [IFNA], 105537894 [IFNA]); IFNG; TNF; CXCL10
  CHUK/IKBKB/IKBKG phosphorylates NFKBIA
  NFKB1/RELA -+- NFKBIA
  NFKB1/RELA => TNF; CXCL10
  EIF2AK2 -> IFIT1B/IFIT1; EIF2S1
  EIF2AK2 -> CHUK/IKBKB/IKBKG (phosphorylation)
  IFIT1B/IFIT1 -| EIF3E
  TLR3 -> TICAM1
  TICAM1 -> TRAF3; the complex of TRAF6 + RIPK1
  IFNA8 group -> the complex of IFNAR1/105546382 [IFNAR1] + IFNAR2
  the complex of IFNAR1/105546382 [IFNAR1] + IFNAR2 --- JAK1/TYK2
  JAK1/TYK2 -> STAT1/STAT2 (phosphorylation)
  STAT1/STAT2 --- IRF9
  IRF9 => OAS1/OAS3/OAS2; EIF2AK2; IFIT1B/IFIT1; IRF7; MX1/MX2; RSAD2
  EGF -> EGFR
  EGFR --- GRB2
  GRB2 --- SOS1/SOS2
  SOS1/SOS2 -> HRAS/KRAS/NRAS
  HRAS/KRAS/NRAS -> BRAF/RAF1/ARAF
  BRAF/RAF1/ARAF -> MAP2K1/MAP2K2
  MAP2K1/MAP2K2 -> MAPK3/MAPK1 (phosphorylation)
  PIK3R3 group (PIK3R3, PIK3R1, PIK3R2, PIK3CA, PIK3CD, PIK3CB) -> Phosphatidylinositol-3,4,5-trisphosphate
  Phosphatidylinositol-3,4,5-trisphosphate -> AKT3/AKT1/AKT2 (phosphorylation)
  AKT3/AKT1/AKT2 -| GSK3B; BAD; CDKN1A (phosphorylation)
  GSK3B -| CTNNB1
  PPP2R1A group (PPP2R1A, PPP2R1B, PPP2R2D, PPP2R2A, PPP2R2B, PPP2R2C, PPP2CA, PPP2CB) -| STAT1/STAT2 (indirect effect)
  PIAS1 -| STAT1/STAT2
  YWHAQ group (YWHAQ, YWHAZ, YWHAB, YWHAE, YWHAG, YWHAH, 105553393 [YWHAB_Q_Z]) -| BRAF/RAF1/ARAF
  TNF -> TNFRSF1A
  TNFRSF1A --- TRADD
  TRADD -> TRAF2; 105544509 [FADD]/105544531 [FADD]
  TRAF2 -> CHUK/IKBKB/IKBKG (indirect effect)
  CHUK/IKBKB/IKBKG -> NFKBIA
  105544509 [FADD]/105544531 [FADD] -> CASP8
  CASP8 -> BID; CASP3/105552669 [CASP3]
  BID -> BAX; BAK1
  BAK1 -> 105533249 [CYC] group (105533249 [CYC], 105549520 [CYC], 105553485 [CYC], 105553918 [CYC])
  105533249 [CYC] group -> CASP9
  CASP9 -> CASP3/105552669 [CASP3]
  BAX -> 105533249 [CYC] group
  TP53 => CDKN1A
  CDKN1A -| CDK2/CDK4/CDK6
  CDK2/CDK4/CDK6 -> RB1
  RB1 -+- E2F1/E2F2/E2F3
  PSME3 -> the complex of RXRA + NR1H3
  the complex of RXRA + NR1H3 => CCND1; CDK4; MYC
  the complex of RXRA + PPARA => CCND1; CDK4; MYC
  FASLG -> FAS
  FAS -> 105544509 [FADD]/105544531 [FADD]
  CFLAR -| CASP8
  APAF1 --- CASP9

Genes:
  PIK3CA (105539923): phosphatidylinositol 4,5-bisphosphate 3-kinase catalytic subunit alpha isoform [K00922; EC 2.7.1.153]
  PIK3CD (105549588): phosphatidylinositol 4,5-bisphosphate 3-kinase catalytic subunit delta isoform [K00922; EC 2.7.1.153]
  PIK3CB (105552763): phosphatidylinositol 4,5-bisphosphate 3-kinase catalytic subunit beta isoform [K00922; EC 2.7.1.153]
  RNASEL (105550414): ribonuclease L [K01165]
  APAF1 (105548296): apoptotic protease-activating factor 1 isoform X1 [K02084]
  CDK4 (105545589): cyclin-dependent kinase 4 isoform X1 [K02089; EC 2.7.11.22]
  CDK6 (105552568): cyclin-dependent kinase 6 [K02091; EC 2.7.11.22]
  CTNNB1 (105542652): catenin beta-1 isoform X1 [K02105]
  BAD (105549098): bcl2-associated agonist of cell death [K02158]
  BAX (105539167): apoptosis regulator BAX isoform X1 [K02159]
  105552669: caspase 3 [K02187; EC 3.4.22.56]
  CASP3 (105553959): caspase-3 [K02187; EC 3.4.22.56]
  CDK2 (105531943): cyclin-dependent kinase 2 isoform X1 [K02206; EC 2.7.11.22]
  105544509: FAS-associated death domain protein [K02373]
  105544531: FAS-associated death domain protein [K02373]
  NFKB1 (105548314): nuclear factor NF-kappa-B p105 subunit isoform X1 [K02580]
  PIK3R3 (105531763): phosphatidylinositol 3-kinase regulatory subunit gamma isoform X1 [K02649]
  PIK3R1 (105543389): phosphatidylinositol 3-kinase regulatory subunit alpha isoform X1 [K02649]
  PIK3R2 (105547376): phosphatidylinositol 3-kinase regulatory subunit beta [K02649]
  HRAS (105549333): GTPase HRas isoform X1 [K02833]
  RIPK1 (105542896): receptor-interacting serine/threonine-protein kinase 1 [K02861; EC 2.7.11.1]
  GSK3B (105544615): glycogen synthase kinase-3 beta isoform X1 [K03083; EC 2.7.11.26]
  SOS1 (105551898): son of sevenless homolog 1 [K03099]
  SOS2 (105553627): son of sevenless homolog 2 [K03099]
  TNF (105554159): tumor necrosis factor [K03156]
  TNFRSF1A (105541778): tumor necrosis factor receptor superfamily member 1A [K03158]
  TRADD (105551442): tumor necrosis factor receptor type 1-associated DEATH domain protein [K03171]
  TRAF2 (105543266): TNF receptor-associated factor 2 [K03173; EC 2.3.2.27]
  TRAF3 (105547858): TNF receptor-associated factor 3 isoform X1 [K03174]
  TRAF6 (105534673): TNF receptor-associated factor 6 [K03175; EC 2.3.2.27]
  EIF2S1 (105549624): eukaryotic translation initiation factor 2 subunit 1 [K03237]
  EIF3E (105537082): eukaryotic translation initiation factor 3 subunit E isoform X1 [K03250]
  PPP2R1A (105528891): serine/threonine-protein phosphatase 2A 65 kDa regulatory subunit A alpha isoform [K03456]
  PPP2R1B (105537397): serine/threonine-protein phosphatase 2A 65 kDa regulatory subunit A beta isoform isoform X1 [K03456]
  PPP2R2D (105540292): serine/threonine-protein phosphatase 2A 55 kDa regulatory subunit B delta isoform isoform X1 [K04354]
  PPP2R2A (105542334): serine/threonine-protein phosphatase 2A 55 kDa regulatory subunit B alpha isoform isoform X1 [K04354]
  PPP2R2B (105554910): serine/threonine-protein phosphatase 2A 55 kDa regulatory subunit B beta isoform isoform X1 [K04354]
  PPP2R2C (105555283): protein phosphatase 2, regulatory subunit B, gamma isoform X1 [K04354]
  EGF (105532399): pro-epidermal growth factor isoform X1 [K04357]
  EGFR (105529594): epidermal growth factor receptor [K04361; EC 2.7.10.1]
  GRB2 (105538707): growth factor receptor-bound protein 2 isoform X1 [K04364]
  BRAF (105550515): serine/threonine-protein kinase B-raf [K04365; EC 2.7.11.1]
  RAF1 (105542175): RAF proto-oncogene serine/threonine-protein kinase isoform X1 [K04366; EC 2.7.11.1]
  MAP2K1 (105530797): dual specificity mitogen-activated protein kinase kinase 1 [K04368; EC 2.7.12.2]
  MAP2K2 (105530027): dual specificity mitogen-activated protein kinase kinase 2 [K04369; EC 2.7.12.2]
  MAPK3 (105541405): mitogen-activated protein kinase 3 isoform X1 [K04371; EC 2.7.11.24]
  MAPK1 (105544764): mitogen-activated protein kinase 1 [K04371; EC 2.7.11.24]
  MYC (105537628): myc proto-oncogene protein [K04377]
  PPP2CA (105531324): serine/threonine-protein phosphatase 2A catalytic subunit alpha isoform [K04382; EC 3.1.3.16]
  PPP2CB (105537996): serine/threonine-protein phosphatase 2A catalytic subunit beta isoform [K04382; EC 3.1.3.16]
  FASLG (105554126): tumor necrosis factor ligand superfamily member 6 isoform X1 [K04389]
  FAS (105552455): tumor necrosis factor receptor superfamily member 6 isoform X1 [K04390]
  CASP8 (105535422): caspase-8 isoform X1 [K04398; EC 3.4.22.61]
  CASP9 (105549432): caspase-9 isoform X1 [K04399; EC 3.4.22.62]
  TP53 (105549866): cellular tumor antigen p53 isoform X1 [K04451]
  AKT3 (105540494): RAC-gamma serine/threonine-protein kinase isoform X1 [K04456; EC 2.7.11.1]
  AKT1 (105541755): RAC-alpha serine/threonine-protein kinase [K04456; EC 2.7.11.1]
  AKT2 (105542359): RAC-beta serine/threonine-protein kinase [K04456; EC 2.7.11.1]
  CHUK (105537745): inhibitor of nuclear factor kappa-B kinase subunit alpha [K04467; EC 2.7.11.10]
  CCND1 (105544506): G1/S-specific cyclin-D1 [K04503]
  IFNG (105537103): interferon gamma [K04687]
  STAT3 (105552958): signal transducer and activator of transcription 3 [K04692]
  IRF9 (105532728): interferon regulatory factor 9 [K04693]
  PIAS1 (105530923): E3 SUMO-protein ligase PIAS1 isoform X1 [K04706; EC 2.3.2.-]
  CFLAR (105535425): CASP8 and FADD-like apoptosis regulator [K04724]
  BID (105542917): BH3-interacting domain death agonist isoform X1 [K04726]
  NFKBIA (105550156): NF-kappa-B inhibitor alpha isoform X1 [K04734]
  RELA (105528449): transcription factor p65 isoform X1 [K04735]
  105546382: interferon receptor 1 [K05130]
  IFNAR1 (105553144): interferon alpha/beta receptor 1 [K05130]
  IFNAR2 (105546376): interferon alpha/beta receptor 2 [K05131]
  TLR3 (105540245): toll-like receptor 3 [K05401]
  TBK1 (105534224): serine/threonine-protein kinase TBK1 [K05410; EC 2.7.11.10]
  IRF3 (105528977): interferon regulatory factor 3 isoform X1 [K05411]
  105533798: interferon alpha [K05414]
  IFNA8 (105533799): interferon alpha-8 [K05414]
  IFNA2 (105533800): interferon alpha-2 [K05414]
  IFNA6 (105537891): interferon alpha-6 [K05414]
  105537892: interferon alpha [K05414]
  105537894: interferon alpha [K05414]
  IFNB1 (105545746): interferon beta [K05415]
  TICAM1 (105530039): TIR domain-containing adapter molecule 1 [K05842]
  CLDN20 (105527880): claudin-20 [K06087]
  CLDN34 (105529649): claudin 34 [K06087]
  CLDN2 (105532312): claudin-2 [K06087]
  CLDN23 (105532563): claudin-23 [K06087]
  CLDN3 (105536859): claudin-3 [K06087]
  CLDN4 (105536860): claudin-4 isoform X1 [K06087]
  CLDN25 (105537429): LOW QUALITY PROTEIN: putative claudin-25 [K06087]
  CLDN16 (105540662): claudin-16 [K06087]
  CLDN1 (105540663): claudin-1 [K06087]
  CLDN18 (105540932): claudin-18 isoform X1 [K06087]
  CLDN6 (105541543): claudin-6 [K06087]
  CLDN9 (105541544): claudin-9 [K06087]
  CLDN15 (105543345): claudin-15 [K06087]
  CLDN5 (105543862): claudin-5 [K06087]
  CLDN14 (105544997): claudin-14 [K06087]
  CLDN11 (105549686): claudin-11 isoform X1 [K06087]
  CLDN7 (105549898): claudin-7 isoform X1 [K06087]
  CLDN12 (105550932): claudin-12 [K06087]
  CLDN10 (105551422): claudin-10 isoform X1 [K06087]
  CLDN8 (105553663): claudin-8 [K06087]
  CLDN17 (105553664): claudin-17 [K06087]
  CLDN22 (105553941): claudin-22 [K06087]
  CLDN24 (105553945): putative claudin-24 [K06087]
  CLDN19 (105555038): claudin-19 isoform X1 [K06087]
  OCLN (105543373): occludin [K06088]
  CD81 (105545318): CD81 antigen isoform X1 [K06508]
  RB1 (105552849): retinoblastoma-associated protein [K06618]
  E2F3 (105552485): transcription factor E2F3 [K06620]
  CDKN1A (105544234): LOW QUALITY PROTEIN: cyclin-dependent kinase inhibitor 1 [K06625]
  YWHAE (105553496): 14-3-3 protein epsilon isoform X1 [K06630]
  PSME3 (105552940): proteasome activator complex subunit 3 isoform X1 [K06698]
  IKBKB (105554929): inhibitor of nuclear factor kappa-B kinase subunit beta [K07209; EC 2.7.11.10]
  IKBKG (105534277): LOW QUALITY PROTEIN: NF-kappa-B essential modulator [K07210]
  IKBKE (105554628): inhibitor of nuclear factor kappa-B kinase subunit epsilon [K07211; EC 2.7.11.10]
  PPARA (105542493): peroxisome proliferator-activated receptor alpha [K07294]
  KRAS (105550009): GTPase KRas [K07827]
  NRAS (105554356): GTPase NRas isoform X1 [K07828]
  RXRA (105547812): retinoic acid receptor RXR-alpha isoform X1 [K08524]
  NR1H3 (105554814): LOW QUALITY PROTEIN: oxysterols receptor LXR-alpha [K08536]
  105533249: cytochrome c-like [K08738]
  105549520: cytochrome c-like [K08738]
  105553485: cytochrome c [K08738]
  105553918: cytochrome c-like [K08738]
  ARAF (105541693): serine/threonine-protein kinase A-Raf [K08845; EC 2.7.11.1]
  E2F2 (105538086): transcription factor E2F2 [K09389]
  IRF7 (105549339): interferon regulatory factor 7 isoform X1 [K09447]
  JAK1 (105543512): tyrosine-protein kinase JAK1 [K11217; EC 2.7.10.2]
  TYK2 (105549798): non-receptor tyrosine-protein kinase TYK2 isoform X1 [K11219; EC 2.7.10.2]
  STAT1 (105535217): signal transducer and activator of transcription 1-alpha/beta isoform X1 [K11220]
  STAT2 (105529948): signal transducer and activator of transcription 2 isoform X1 [K11221]
  LDLR (105549976): low-density lipoprotein receptor isoform X1 [K12473]
  RIGI (105539630): probable ATP-dependent RNA helicase DDX58 [K12646; EC 5.6.2.6]
  MAVS (105535879): mitochondrial antiviral-signaling protein isoform X1 [K12648]
  CXCL10 (105529115): C-X-C motif chemokine 10 [K12671]
  SCARB1 (105545832): scavenger receptor class B member 1 [K13885]
  BAK1 (105544178): bcl-2 homologous antagonist/killer isoform X1 [K14021]
  OAS1 (105552284): 2'-5'-oligoadenylate synthase 1 isoform X1 [K14216; EC 2.7.7.84]
  OAS3 (105552285): 2'-5'-oligoadenylate synthase 3 [K14216; EC 2.7.7.84]
  OAS2 (105552286): 2'-5'-oligoadenylate synthase 2 [K14216; EC 2.7.7.84]
  IFIT1B (105528567): interferon-induced protein with tetratricopeptide repeats 1 [K14217]
  IFIT1 (105528568): interferon-induced protein with tetratricopeptide repeats 1 [K14217]
  MX1 (105542585): interferon-induced GTP-binding protein Mx1 [K14754]
  MX2 (105542586): interferon-induced GTP-binding protein Mx2 [K14754]
  RSAD2 (105549212): radical S-adenosyl methionine domain-containing protein 2 [K15045]
  EIF2AK2 (105530227): interferon-induced, double-stranded RNA-activated protein kinase isoform X1 [K16195; EC 2.7.11.1]
  YWHAQ (105528530): 14-3-3 protein theta isoform X1 [K16197]
  YWHAZ (105542098): 14-3-3 protein zeta/delta isoform X1 [K16197]
  YWHAB (105552102): 14-3-3 protein beta/alpha [K16197]
  105553393: LOW QUALITY PROTEIN: 14-3-3 protein beta/alpha [K16197]
  YWHAG (105536867): 14-3-3 protein gamma [K16198]
  YWHAH (105538952): 14-3-3 protein eta isoform X1 [K16198]
  E2F1 (105528432): transcription factor E2F1 [K17454]
